N-acetylmuramate degradation in Cohnella faecalis

Class: Amino-sugar metabolism. Proteins placed by automatic annotation (unreviewed entries).

Member: N-acetylmuramic acid 6-phosphate etherase (EC 4.2.1.126). Genes: murQ (D3H35_23135, A0A398CEX9)
  N-acetyl-D-muramate 6-phosphate + H2O = N-acetyl-D-glucosamine 6-phosphate + (R)-lactate [RHEA:26410]
